Gluconeogenesis in Desulfovibrio fairfieldensis

Class: Carbohydrate biosynthesis. Proteins placed by automatic annotation (unreviewed entries).

Member: pyruvate, water dikinase (EC 2.7.9.2). Genes: AXF13_02595 (A0A0X8JI61), AXF13_05160 (A0A0X8JJ11), AXF13_06500 (A0A0X8JJD0), AXF13_05175 (A0A109W403)
  pyruvate + ATP + H2O = phosphoenolpyruvate + AMP + phosphate + 2 H(+) [RHEA:11364]
Member: triose-phosphate isomerase (EC 5.3.1.1). Genes: tpiA (AXF13_06410, A0A0X8JJK2)
  D-glyceraldehyde 3-phosphate = dihydroxyacetone phosphate [RHEA:18585]
